MapMan bin: Solute transport > carrier-mediated transport > MFS superfamily > iron-regulated metal cation transporter (FPN)
Species: Gossypium hirsutum
Database: MapMan bin assignment (PLAZA 5.0)
Identifier: 24.2.2.13
Parent bin: Solute transport > carrier-mediated transport > MFS superfamily

Genes assigned to this bin (6):
- Gohir.A13G112400
- Gohir.D01G161500
- Gohir.A01G170500
- Gohir.D13G115300
- Gohir.D08G222400
- Gohir.A08G205300
